A pathway in Equus caballus.

Steps of the pathway:
- Glucose -> UDP-N-acetyl-alpha-D-glucosamine (dashed line)
- UDP-N-acetyl-alpha-D-glucosamine => N-acetyl-D-mannosamine (catalysed by GNE)
- N-acetyl-D-mannosamine => Aldehydo-N-acetyl-D-mannosamine 6-phosphate (catalysed by GNE)
- Aldehydo-N-acetyl-D-mannosamine 6-phosphate => N-acetylneuraminic acid 9-phosphate (catalysed by NANS (ANP32B))
- N-acetylneuraminic acid 9-phosphate => N-acetylneuraminic acid (catalysed by NANS (ANP32B))
- N-acetylneuraminic acid => CMP-N-acetyl-beta-neuraminic acid [nucleus] (catalysed by CMAS [nucleus])
- CMP-N-acetyl-beta-neuraminic acid [nucleus] => CMP-N-acetyl-beta-neuraminic acid [golgi apparatus] (catalysed by SLC35A1 [golgi apparatus])
- CMP-N-acetyl-beta-neuraminic acid [golgi apparatus] => vesicle (catalysed by Sialyltransferase; with Glycoconjugate [golgi apparatus])

Gene products (4): GNE, ANP32B, CMAS, SLC35A1

Small molecules: CMP-N-acetyl-beta-neuraminic acid, UDP-N-acetyl-alpha-D-glucosamine, Aldehydo-N-acetyl-D-mannosamine 6-phosphate, N-acetyl-D-mannosamine, N-acetylneuraminic acid 9-phosphate, N-acetylneuraminic acid, Glucose

This is the pathway: Sialylation
Organism: Equus caballus. WikiPathways WP5151.
This pathway was inferred from Homo sapiens pathway WP5151.gpml (WP5151_r137685) with a 100.0% conversion rate.
Classified as: regulatory pathway; protein modification pathway

This pathway describes the biosynthesis, activation and transfer of the sialic acid Neu5Ac to glycoproteins. Sialic acids are acidic sugar molecules that commonly occur as the terminal sugar as part of glycoproteins and glycolipids on the surface of cells. Sialylated conjugates play important roles in many processes, including cell recognition and signaling, neuronal development, cancer metastasis and bacterial or viral infection. The two most commonly mammalian sialic acids are N-acetylneuraminic acid (Neu5Ac) and N-glycolylneuraminic acid (Neu5Gc). 
This pathway was modeled based on Figure 1 from Zhou et al.

Diagram labels: Nucleus; Golgi; Sialylated glycoprotein
References:
- Zhou X et al. (2020) Biological Functions and Analytical Strategies of Sialic Acids in Tumor. Cells. PMID 31979120